16bestgem Pylaiella littoralis: bisabolene biosynthesis (engineered)
Organism: Pylaiella littoralis
3 reactions and 30 genes.

1. Isopentenyl-diphosphate delta3-delta2-isomerase
   3-methylbut-3-en-1-yl diphosphate ⇌ prenyl diphosphate  (cytosol)
   Genes: (P_littoralis_Contig133_79_1) or (P_littoralis_Contig131_1_1) or (P_littoralis_Contig693_18_1)

2. prenyltransferase
   prenyl diphosphate + 3-methylbut-3-en-1-yl diphosphate → geranyl diphosphate + diphosphate  (cytosol)
   Genes: (P_littoralis_Contig222_9_1) or (P_littoralis_Contig340_30_1) or (P_littoralis_Contig617_32_3) or (P_littoralis_Contig362_45_7) or (P_littoralis_Contig40_161_3) or (P_littoralis_Contig1_283_1) or (P_littoralis_Contig209_40_2) or (P_littoralis_Contig44_130_3) or (P_littoralis_Contig63_21_4) or (P_littoralis_Contig18_73_3) or (P_littoralis_Contig357_28_2) or (P_littoralis_Contig133_79_1) or (P_littoralis_Contig1067_13_1) or (P_littoralis_Contig83_32_2) or (P_littoralis_Contig9_318_1) or (P_littoralis_Contig586_27_1) or (P_littoralis_Contig157_94_1) or (P_littoralis_Contig357_28_2 and P_littoralis_Contig157_94_1) or (P_littoralis_Contig260_47_2) or (P_littoralis_Contig535_18_2) or (P_littoralis_Contig82_30_1) or (P_littoralis_Contig24_121_2) or (P_littoralis_Contig108_101_1) or (P_littoralis_Contig32_179_3) or (P_littoralis_Contig110_49_4) or (P_littoralis_Contig332_14_9) or (P_littoralis_Contig422_32_5 and P_littoralis_Contig422_32_4) or (P_littoralis_Contig282_3_1)

3. Geranyl-diphosphate:isopentenyl-diphosphate geranyltrans-transferase
   geranyl diphosphate + 3-methylbut-3-en-1-yl diphosphate → (2E,6E)-farnesyl diphosphate + diphosphate  (cytosol)
   Genes: (P_littoralis_Contig63_21_4) or (P_littoralis_Contig9_318_1) or (P_littoralis_Contig617_32_3) or (P_littoralis_Contig1_283_1) or (P_littoralis_Contig586_27_1) or (P_littoralis_Contig332_14_9)

Genes: P_littoralis_Contig63_21_4, P_littoralis_Contig9_318_1, P_littoralis_Contig617_32_3, P_littoralis_Contig1_283_1, P_littoralis_Contig586_27_1, P_littoralis_Contig332_14_9, P_littoralis_Contig222_9_1, P_littoralis_Contig340_30_1, P_littoralis_Contig362_45_7, P_littoralis_Contig40_161_3, P_littoralis_Contig209_40_2, P_littoralis_Contig44_130_3, P_littoralis_Contig18_73_3, P_littoralis_Contig357_28_2, P_littoralis_Contig133_79_1, P_littoralis_Contig1067_13_1, P_littoralis_Contig83_32_2, P_littoralis_Contig157_94_1, P_littoralis_Contig260_47_2, P_littoralis_Contig535_18_2, P_littoralis_Contig82_30_1, P_littoralis_Contig24_121_2, P_littoralis_Contig108_101_1, P_littoralis_Contig32_179_3, P_littoralis_Contig110_49_4, P_littoralis_Contig422_32_5, P_littoralis_Contig422_32_4, P_littoralis_Contig282_3_1, P_littoralis_Contig131_1_1, P_littoralis_Contig693_18_1